Organism: Sulfitobacter marinus. Proteins placed by automatic annotation (unreviewed entries).

Sub-pathway: glycine from L-threonine
Step 2 of 2: glycine C-acetyltransferase (EC 2.3.1.29). Genes: kbl (SAMN04488040_2150, A0A1I6TAT6)
  glycine + acetyl-CoA = (2S)-2-amino-3-oxobutanoate + CoA [RHEA:20736]

Pathway: L-threonine degradation via oxydo-reductase pathway (amino-acid degradation) in Sulfitobacter marinus.
